Glycine cleavage in Laceyella sacchari FBKL4.010

Genome GCA_002893785.1 (Bacilli); 5 of 5 orthologous groups present.

- GcvP1, Glycine cleavage system protein P (pyridoxal-binding), N-terminal domain (COG0403; EC 1.4.4.2): C1X05_06405 (AUS08495.1, 448 aa)
- GcvP2, Glycine cleavage system protein P (pyridoxal-binding), C-terminal domain (COG1003; EC 1.4.4.2): C1X05_06410 (AUS08496.1, 486 aa)
- GcvT, Glycine cleavage system protein T (aminomethyltransferase) (COG0404; EC 2.1.2.10): C1X05_06400 (AUS08494.1, 364 aa)
- GcvH, Glycine cleavage system protein H (lipoate-binding) (COG0509): C1X05_13895 (AUS09803.1, 126 aa)
- Lpd, Dihydrolipoyl dehydrogenase (COG1249; EC 1.8.1.4): C1X05_06725 (AUS08557.1, 474 aa), C1X05_13190 (AUS09687.1, 411 aa), C1X05_13825 (AUS09790.1, 473 aa)
